Organism: Nocardioides mesophilus. Proteins placed by automatic annotation (unreviewed entries).

Member: pyridoxal 5'-phosphate synthase (glutamine hydrolyzing) (EC 4.3.3.6). Genes: pdxS (H9L09_18905, A0A7G9RA85)
  aldehydo-D-ribose 5-phosphate + D-glyceraldehyde 3-phosphate + L-glutamine = pyridoxal 5'-phosphate + L-glutamate + phosphate + 3 H2O + H(+) [RHEA:31507]
Member: pyridoxal 5'-phosphate synthase (glutamine hydrolyzing) (EC 4.3.3.6); glutaminase (EC 3.5.1.2). Genes: pdxT (H9L09_18910, A0A7G9RA86)
  aldehydo-D-ribose 5-phosphate + D-glyceraldehyde 3-phosphate + L-glutamine = pyridoxal 5'-phosphate + L-glutamate + phosphate + 3 H2O + H(+) [RHEA:31507]
  L-glutamine + H2O = L-glutamate + NH4(+) [RHEA:15889]

Pathway: pyridoxal 5'-phosphate biosynthesis (cofactor biosynthesis) in Nocardioides mesophilus.
